Organism: Tripterygium wilfordii
Source: MapMan bin assignment (PLAZA 5.0)

Genes assigned to this bin (1):
- TWI63G0400

MapMan bin: Multi-process regulation > G-protein-dependent signalling > heterotrimeric G-protein complex > canonical component alpha (GPA)
Identifier: 27.9.2.1
Parent bin: Multi-process regulation > G-protein-dependent signalling > heterotrimeric G-protein complex
